Organism: Kangsaoukella pontilimi. Proteins placed by automatic annotation (unreviewed entries).

Member: dTDP-4-dehydrorhamnose 3,5-epimerase (EC 5.1.3.13). Genes: rfbC (GQ651_01070, A0A7C9IE21)
  dTDP-4-dehydro-6-deoxy-alpha-D-glucose = dTDP-4-dehydro-beta-L-rhamnose [RHEA:16969]
Member: dTDP-4-dehydrorhamnose reductase (EC 1.1.1.133). Genes: rfbD (GQ651_01060, A0A7C9IQJ8)
  dTDP-beta-L-rhamnose + NADP(+) = dTDP-4-dehydro-beta-L-rhamnose + NADPH + H(+) [RHEA:21796]

Pathway: dTDP-L-rhamnose biosynthesis (carbohydrate biosynthesis) in Kangsaoukella pontilimi.
